UDP-alpha-D-glucuronate biosynthesis in Flagellimonas chongwuensis

Class: Nucleotide-sugar biosynthesis. Proteins placed by automatic annotation (unreviewed entries).

Sub-pathway: UDP-alpha-D-glucuronate from UDP-alpha-D-glucose
Step 1 of 1: UDP-glucose 6-dehydrogenase (EC 1.1.1.22). Genes: GUA46_13260 (A0A850NDT9)
  UDP-alpha-D-glucose + 2 NAD(+) + H2O = UDP-alpha-D-glucuronate + 2 NADH + 3 H(+) [RHEA:23596]
